Pentose and glucuronate interconversions - Pandoraea vervacti
KEGG pathway pve00040
Organism: Pandoraea vervacti (Prokaryotes > Bacteria > Betaproteobacteria > Pandoraea)
Derived from the reference map by orthology, which does not show that the pathway is active here.
Class: Metabolism > Carbohydrate metabolism

Reactions
UDP-glucose <=> UDP-glucuronate. UDP-glucose + H2O + 2 NAD+ <=> UDP-glucuronate + 2 NADH + 2 H+ (R00286, EC 1.1.1.22). Catalysed by UDPglucose 6-dehydrogenase: UC34_06370.
D-Glucose 1-phosphate => UDP-glucose. UTP + D-Glucose 1-phosphate <=> Diphosphate + UDP-glucose (R00289, EC 2.7.7.9). Catalysed by UTP--glucose-1-phosphate uridylyltransferase: UC34_16065.
2,5-Dioxopentanoate => 2-Oxoglutarate. 2,5-Dioxopentanoate + NADP+ + H2O <=> 2-Oxoglutarate + NADPH + H+ (R00264, EC 1.2.1.26). Catalysed by 2,5-dioxopentanoate dehydrogenase: UC34_20025.
D-Ribulose 5-phosphate <=> D-Xylulose 5-phosphate (R01529, EC 5.1.3.1). Catalysed by ribulose-phosphate 3-epimerase: UC34_21895.
D-Ribulose 1-phosphate <=> Glycerone phosphate + Glycolaldehyde (R12696, EC 4.1.2.17). Catalysed by L-fuculose-phosphate aldolase: UC34_03165.
